Path2Models BMID000000141994: Pyruvate metabolism
Organism: Oceanimonas sp. (strain GK1)
42 reactions and 88 genes.
The model assigns no subsystems; reactions are grouped by the KEGG pathway of their KEGG reaction, so a group may be only a fragment of its pathway. Arrows are two-way because the pipeline did not curate directions.

1. Acetyl-CoA:acetyl-CoA C-acetyltransferase (MNXR341_i), EC 2.3.1.16, 2.3.1.9
   CoA + acetoacetyl-CoA(4-) <-> 2 acetyl-CoA(4-)  (intracellular)
   Genes: GU3_11250 or GU3_15200

2. acetyl-CoA:enzyme N6-(dihydrolipoyl)lysine S-acetyltransferase (MNXR15075_i), EC 2.3.1.12
   dihydrolipoylprotein + acetyl-CoA(4-) <-> CoA + [Dihydrolipoyllysine-residue acetyltransferase] S-acetyldihydrolipoyllysine  (intracellular)
   Genes: GU3_11715 or GU3_15340 or GU3_11720 or GU3_11725 or GU3_15335 or GU3_15345

3. R03270 (MNXR59470_i), EC 1.2.4.1
   H(+) + [Dihydrolipoyllysine-residue acetyltransferase] S-acetyldihydrolipoyllysine + Thiamine diphosphate <-> 2-Hydroxyethyl-ThPP + Enzyme N6-(lipoyl)lysine  (intracellular)
   Genes: GU3_11720 or GU3_11725 or GU3_15345 or GU3_11715 or GU3_15335 or GU3_15340

4. pyruvate:thiamin diphosphate acetaldehydetransferase (decarboxylating) (MNXR59103_i), EC 1.2.4.1, 2.2.1.6, 4.1.1.1
   H(+) + H(+) + pyruvate + Thiamine diphosphate <-> CO(2) + 2-Hydroxyethyl-ThPP  (intracellular)
   Genes: GU3_11720 or GU3_11725 or GU3_15345 or GU3_02360 or GU3_02365 or GU3_16030 or GU3_16035 or GU3_11715 or GU3_15335 or GU3_15340 or MetaCyc_GI6E_2431_MONOMER or MetaCyc_GI6E_2432_MONOMER or MetaCyc_GI6E_3176_MONOMER

5. ATP:oxaloacetate carboxy-lyase (transphosphorylating;phosphoenolpyruvate-forming) (MNXR4383_i), EC 4.1.1.49
   CO(2) + ADP + phosphoenolpyruvate <-> ATP + oxaloacetate  (intracellular)
   Genes: GU3_01075 or GU3_00995 or MetaCyc_GI6E_204_MONOMER or MetaCyc_GI6E_219_MONOMER or MetaCyc_GI6E_220_MONOMER

6. (S)-malate:NAD+ oxidoreductase (MNXR3464_i), EC 1.1.1.299, 1.1.1.37, 1.1.1.38
   H(+) + NADH(2-) + oxaloacetate <-> NAD(+) + (S)-malate  (intracellular)
   Genes: GU3_15230

7. (S)-malate hydro-lyase (fumarate-forming) (MNXR2338_i), EC 4.2.1.2
   H2O + fumarate(2-) <-> (S)-malate  (intracellular)
   Genes: GU3_01345 or GU3_09755 or MetaCyc_GI6E_274_MONOMER or MetaCyc_GI6E_1676_MONOMER or MetaCyc_GI6E_2026_MONOMER

8. (S)-malate:NAD+ oxidoreductase (decarboxylating) (MNXR3470_i), EC 1.1.1.38, 1.1.1.39, 1.1.1.40, 4.1.1.3
   NAD(+) + (S)-malate <-> NADH(2-) + CO(2) + pyruvate  (intracellular)
   Genes: GU3_08475 or GU3_03440 or MetaCyc_GI6E_1766_MONOMER or MetaCyc_GI6E_3153_MONOMER

9. phosphate:oxaloacetate carboxy-lyase (adding phosphate;phosphoenolpyruvate-forming) (MNXR4381_i), EC 4.1.1.31
   H(+) + oxaloacetate + phosphate <-> CO(2) + H2O + phosphoenolpyruvate  (intracellular)
   Genes: GU3_00995 or GU3_01075

10. oxaloacetate carboxy-lyase (pyruvate-forming) (MNXR3932_i), EC 1.1.1.38, 1.1.1.40, 4.1.1.-, 4.1.1.3
   H(+) + oxaloacetate <-> CO(2) + pyruvate  (intracellular)
   Genes: GU3_15045 or GU3_15050 or GU3_15055 or MetaCyc_GI6E_3113_MONOMER or MetaCyc_GI6E_3114_MONOMER

11. (S)-Malate:NADP+ oxidoreductase(oxaloacetate-decarboxylating) (MNXR3471_i), EC 1.1.1.38, 1.1.1.39, 1.1.1.40, 4.1.1.3
   CO(2) + pyruvate + NADPH <-> NADP(+) + (S)-malate  (intracellular)
   Genes: GU3_03440 or MetaCyc_GI6E_1766_MONOMER or MetaCyc_GI6E_3153_MONOMER

12. acetyl-CoA:glyoxylate C-acetyltransferase (thioester-hydrolysing, carboxymethyl-forming) (MNXR3388_i), EC 2.3.3.9, 4.1.3.2
   H2O + acetyl-CoA(4-) + glyoxylate <-> H(+) + CoA + (S)-malate  (intracellular)
   Genes: GU3_13065 or MetaCyc_GI6E_2712_MONOMER

13. (S)-malate:NADP+ oxidoreductase (MNXR3468_i), EC 1.1.1.299, 1.1.1.82
   H(+) + oxaloacetate + NADPH <-> NADP(+) + (S)-malate  (intracellular)
   Genes: GU3_15230 or MetaCyc_GI6E_1766_MONOMER or MetaCyc_GI6E_3153_MONOMER

14. Acetaldehyde:NADP+ oxidoreductase (MNXR658_i), EC 1.2.1.3, 1.2.1.4, 1.2.1.5
   H2O + NADP(+) + acetaldehyde <-> 2 H(+) + acetate + NADPH  (intracellular)
   Genes: GU3_08785 or GU3_14325

15. Acetaldehyde:NAD+ oxidoreductase (MNXR657_i), EC 1.17.1.4, 1.2.1.18, 1.2.1.19, 1.2.1.21, 1.2.1.22, 1.2.1.24, 1.2.1.28, 1.2.1.3, 1.2.1.31, 1.2.1.32, 1.2.1.36, 1.2.1.39, 1.2.1.41, 1.2.1.46, 1.2.1.47, 1.2.1.48, 1.2.1.5, 1.2.1.69, 1.2.1.8, 1.5.1.12
   H2O + acetaldehyde + NAD(+) <-> 2 H(+) + NADH(2-) + acetate  (intracellular)
   Genes: GU3_08785 or GU3_14325 or MetaCyc_GI6E_40_MONOMER or MetaCyc_GI6E_535_MONOMER or MetaCyc_GI6E_1427_MONOMER or MetaCyc_GI6E_1429_MONOMER or MetaCyc_GI6E_1669_MONOMER or MetaCyc_GI6E_1681_MONOMER or MetaCyc_GI6E_1690_MONOMER or MetaCyc_GI6E_1830_MONOMER or MetaCyc_GI6E_3146_MONOMER or MetaCyc_GI6E_3275_MONOMER

16. ATP:acetate phosphotransferase (MNXR390_i), EC 2.7.2.1, 2.7.2.15
   acetyl phosphate(2-) + ADP <-> acetate + ATP  (intracellular)
   Genes: GU3_05590 or MetaCyc_GI6E_1178_MONOMER

17. ATP:acetate adenylyltransferase (MNXR56306_i), EC 6.2.1.1
   H(+) + acetate + ATP <-> diphosphate(3-) + acetyl AMP  (intracellular)
   Genes: GU3_05705 or GU3_11730

18. acetyl adenylate:CoA acetyltransferase (MNXR56276_i), EC 6.2.1.1
   H(+) + AMP + acetyl-CoA(4-) <-> CoA + acetyl AMP  (intracellular)
   Genes: GU3_05705 or GU3_11730

19. diphosphate:acetate phosphotransferase (MNXR8294_i), EC 2.7.2.12
   acetyl phosphate(2-) + phosphate <-> diphosphate(3-) + acetate  (intracellular)
   Genes: GU3_05590

20. Acetyl phosphate phosphohydrolase (MNXR461_i), EC 3.6.1.7
   H2O + acetyl phosphate(2-) <-> H(+) + acetate + phosphate  (intracellular)
   Genes: GU3_09750

21. Acetate:CoA ligase (ADP-forming) (MNXR9724_i), EC 6.2.1.13
   CoA + acetate + ATP <-> acetyl-CoA(4-) + ADP + phosphate  (intracellular)
   Genes: GU3_05705 or GU3_11730 or MetaCyc_GI6E_1201_MONOMER or MetaCyc_GI6E_2433_MONOMER

22. acetyl-CoA:3-methyl-2-oxobutanoate C-acetyltransferase (thioester-hydrolysing, carboxymethyl-forming) (MNXR3135_i), EC 2.3.3.13, 4.1.3.12
   H2O + acetyl-CoA(4-) + 3-methyl-2-oxobutanoate <-> H(+) + CoA + (2S)-2-isopropylmalate(2-)  (intracellular)
   Genes: GU3_16040 or MetaCyc_GI6E_3314_MONOMER

23. acetyl-CoA:phosphate acetyltransferase (MNXR4502_i), EC 2.3.1.8
   CoA + acetyl phosphate(2-) <-> acetyl-CoA(4-) + phosphate  (intracellular)
   Genes: GU3_05595 or GU3_15890 or MetaCyc_GI6E_1179_MONOMER or MetaCyc_GI6E_3284_MONOMER

24. Acetyl-CoA:carbon-dioxide ligase (ADP-forming) (MNXR358_i), EC 6.4.1.2
   H(+) + malonyl-CoA(5-) + ADP + phosphate <-> acetyl-CoA(4-) + ATP + bicarbonate  (intracellular)
   Genes: GU3_05690 or GU3_05695 or GU3_11840 or GU3_12910

25. Pyruvate:carbon-dioxide ligase (ADP-forming) (MNXR4112_i), EC 6.4.1.1
   pyruvate + ATP + bicarbonate <-> H(+) + oxaloacetate + ADP + phosphate  (intracellular)
   Genes: GU3_15045 or GU3_15050 or GU3_15055 or MetaCyc_GI6E_1198_MONOMER

26. GTP:oxaloacetate carboxy-lyase (adding GTP;phosphoenolpyruvate-forming) (MNXR55831_i), EC 4.1.1.32
   H(+) + oxaloacetate + GTP <-> CO(2) + GDP(2-) + phosphoenolpyruvate  (intracellular)
   Genes: GU3_00995 or GU3_01075 or MetaCyc_GI6E_204_MONOMER or MetaCyc_GI6E_219_MONOMER or MetaCyc_GI6E_220_MONOMER

27. pyruvate:ferredoxin 2-oxidoreductase (CoA-acetylating) (MNXR56605_i), EC 1.2.7.-, 1.2.7.1
   H(+) + CO(2) + reduced ferredoxin + acetyl-CoA(4-) <-> CoA + oxidized ferredoxin + pyruvate  (intracellular)
   Genes: GU3_11715 or GU3_11720 or GU3_11725 or GU3_15335 or GU3_15340 or GU3_15345

28. ATP:pyruvate 2-O-phosphotransferase (MNXR4545_i), EC 2.7.1.40
   pyruvate + ATP <-> H(+) + ADP + phosphoenolpyruvate  (intracellular)
   Genes: GU3_10965 or GU3_06575 or GU3_12055 or MetaCyc_GI6E_2276_MONOMER

29. ATP:pyruvate,water phosphotransferase (MNXR4414_i), EC 2.7.9.2
   H2O + pyruvate + ATP <-> 2 H(+) + AMP + phosphoenolpyruvate + phosphate  (intracellular)
   Genes: GU3_12055 or GU3_10965 or MetaCyc_GI6E_2500_MONOMER

30. NTP:pyruvate O2-phosphotransferase (MNXR15015_i), EC 2.7.1.40
   pyruvate + ribonucleoside triphosphate <-> ribonucleoside diphosphate + phosphoenolpyruvate  (intracellular)
   Genes: GU3_10965 or GU3_12055

31. ITP:oxaloacetate carboxy-lyase (adding ITP; phosphoenolpyruvate-forming) (MNXR57656_i), EC 4.1.1.32, 4.1.1.49
   H(+) + CO(2) + phosphoenolpyruvate + IDP <-> ITP(3-) + oxaloacetate  (intracellular)
   Genes: GU3_00995 or GU3_01075

32. diphosphate:oxaloacetate carboxy-lyase (transphosphorylating;phosphoenolpyruvate-forming) (MNXR6073_i), EC 4.1.1.38
   CO(2) + phosphoenolpyruvate + phosphate <-> diphosphate(3-) + oxaloacetate  (intracellular)
   Genes: MetaCyc_GI6E_204_MONOMER or MetaCyc_GI6E_219_MONOMER or MetaCyc_GI6E_220_MONOMER

33. pyruvaldehyde:NAD+ oxidoreductase (MNXR10051_i), EC 1.2.1.22, 1.2.1.23, 1.2.1.8
   H2O + methylglyoxal + NAD(+) <-> 2 H(+) + NADH(2-) + pyruvate  (intracellular)
   Genes: GU3_06810

34. enzyme N6-(dihydrolipoyl)lysine:NAD+ oxidoreductase (MNXR60456_i), EC 1.8.1.4
   H(+) + NADH(2-) + Enzyme N6-(lipoyl)lysine <-> dihydrolipoylprotein + NAD(+)  (intracellular)
   Genes: GU3_15335 or GU3_09305 or GU3_09310 or GU3_06465 or GU3_06470 or GU3_06475 or GU3_11715 or GU3_11720 or GU3_11725 or GU3_15340 or GU3_15345

35. (R)-Lactate:NAD+ oxidoreductase (MNXR3212_i), EC 1.1.1.28
   H(+) + NADH(2-) + pyruvate <-> (R)-lactate + NAD(+)  (intracellular)
   Genes: GU3_00130 or MetaCyc_GI6E_27_MONOMER

36. (R)-S-Lactoylglutathione hydrolase (MNXR2772_i), EC 3.1.2.6
   H(+) + (R)-lactate + glutathione <-> (R)-S-lactoylglutathionate(1-) + H2O  (intracellular)
   Genes: GU3_06770 or MetaCyc_GI6E_1420_MONOMER

37. (R)-S-Lactoylglutathione methylglyoxal-lyase (isomerizing) (MNXR3231_i), EC 4.4.1.5
   methylglyoxal + glutathione <-> (R)-S-lactoylglutathionate(1-)  (intracellular)
   Genes: GU3_10640 or MetaCyc_GI6E_2210_MONOMER

38. (S)-lactaldehyde:NAD+ oxidoreductase (MNXR3204_i), EC 1.2.1.-, 1.2.1.21, 1.2.1.22
   H2O + (S)-lactaldehyde + NAD(+) <-> 2 H(+) + NADH(2-) + (S)-lactate  (intracellular)
   Genes: GU3_06810

39. (S)-Lactate:NAD+ oxidoreductase (MNXR3215_i), EC 1.1.1.27
   H(+) + NADH(2-) + pyruvate <-> (S)-lactate + NAD(+)  (intracellular)
   Genes: MetaCyc_GI6E_3153_MONOMER

40. acetaldehyde:NAD+ oxidoreductase (CoA-acetylating) (MNXR353_i), EC 1.2.1.10
   H(+) + NADH(2-) + acetyl-CoA(4-) <-> CoA + acetaldehyde + NAD(+)  (intracellular)
   Genes: MetaCyc_GI6E_40_MONOMER or MetaCyc_GI6E_535_MONOMER or MetaCyc_GI6E_1429_MONOMER or MetaCyc_GI6E_1830_MONOMER or MetaCyc_GI6E_3146_MONOMER or MetaCyc_GI6E_3275_MONOMER

41. Acetyl-CoA:formate C-acetyltransferase (MNXR4175_i), EC 1.97.1.4, 2.3.1.54
   CoA + pyruvate <-> acetyl-CoA(4-) + formate  (intracellular)
   Genes: GU3_11715 or GU3_11720 or GU3_11725 or GU3_15335 or GU3_15340 or GU3_15345

42. Succinate:ubiquinone oxidoreductase (MNXR35686_i), EC 1.3.5.1
   succinate(2-) + Ubiquinone <-> Ubiquinol + fumarate(2-)  (intracellular)
   Genes: GU3_09285 or GU3_09290 or GU3_09295 or GU3_09300